A KEGG organism pathway
Organism: Coxiella burnetii RSA 331 (Prokaryotes > Bacteria > other Gammaproteobacteria > Coxiella)
Projected from a reference pathway through KEGG orthologs, so not all of it need apply to this organism.

Reactions
* UDP-alpha-D-galactose <=> UDP-glucose. UDP-glucose <=> UDP-alpha-D-galactose (R00291, EC 5.1.3.2). Catalysed by UDP-glucose 4-epimerase: COXBURSA331_A0795, COXBURSA331_A1121, COXBURSA331_A0799.
* D-Tagatose 6-phosphate <=> D-Tagatose 1,6-bisphosphate. D-Tagatose 6-phosphate + ATP <=> D-Tagatose 1,6-bisphosphate + ADP (R03236, EC 2.7.1.11). Catalysed by 6-phosphofructokinase 1: pfkA (COXBURSA331_A0448); ATP-dependent phosphofructokinase / diphosphate-dependent phosphofructokinase: COXBURSA331_A1422.
* D-Tagatose 6-phosphate <=> D-Tagatose 1,6-bisphosphate. CTP + D-Tagatose 6-phosphate <=> CDP + D-Tagatose 1,6-bisphosphate (R03237, EC 2.7.1.11). Catalysed by 6-phosphofructokinase 1: pfkA.
* D-Tagatose 6-phosphate <=> D-Tagatose 1,6-bisphosphate. UTP + D-Tagatose 6-phosphate <=> UDP + D-Tagatose 1,6-bisphosphate (R03238, EC 2.7.1.11). Catalysed by 6-phosphofructokinase 1: pfkA.
* D-Tagatose 6-phosphate <=> D-Tagatose 1,6-bisphosphate. ITP + D-Tagatose 6-phosphate <=> IDP + D-Tagatose 1,6-bisphosphate (R03239, EC 2.7.1.11). Catalysed by 6-phosphofructokinase 1: pfkA.
* D-Glucose 1-phosphate <=> UDP-glucose. UTP + D-Glucose 1-phosphate <=> Diphosphate + UDP-glucose (R00289, EC 2.7.7.9). Catalysed by UTP--glucose-1-phosphate uridylyltransferase: galU (COXBURSA331_A1101).
* D-Glucose 1-phosphate <=> alpha-D-Glucose 6-phosphate (R00959, EC 5.4.2.2). Catalysed by phosphomannomutase / phosphoglucomutase: algC (COXBURSA331_A0399).

The pathway described above: Galactose metabolism - Coxiella burnetii RSA 331
KEGG pathway cbs00052
Class: Metabolism > Carbohydrate metabolism
